Organism: Solanum lycopersicum
Source: MapMan bin assignment (MapMan store resource 539)

Genes assigned to this bin (1):
- LOC101244419 (zinc finger matrin-type protein 2)

MapMan bin: RNA processing > pre-RNA splicing > U2-type-intron-specific major spliceosome > U4/U6 U5 small nuclear ribonucleoprotein particle (snRNP) > protein factor (SNU23)
Identifier: 16.1.1.5.2
Parent bin: RNA processing > pre-RNA splicing > U2-type-intron-specific major spliceosome > U4/U6 U5 small nuclear ribonucleoprotein particle (snRNP)
